# Pyrimidine metabolism - Pseudopodoces humilis (Tibetan ground-tit)
KEGG pathway phi00240
Organism: Pseudopodoces humilis (Tibetan ground-tit) (Eukaryotes > Animals > Birds > Passeriformes)
Projected from a reference pathway through KEGG orthologs, so not all of it need apply to this organism.
Class: Metabolism > Nucleotide metabolism

Pyrimidine degradation, uracil => beta-alanine, thymine => 3-aminoisobutanoate (module M00046, complete in this genome):
Step 1: Uracil <=> 5,6-Dihydrouracil. 5,6-Dihydrouracil + NADP+ <=> Uracil + NADPH + H+ (R00978, EC 1.3.1.2). Catalysed by dihydropyrimidine dehydrogenase (NADP+): DPYD (102101448).
Step 2: 5,6-Dihydrouracil <=> 3-Ureidopropionate. 5,6-Dihydrouracil + H2O <=> 3-Ureidopropionate (R02269, EC 3.5.2.2). Catalysed by dihydropyrimidinase: DPYS (102114640).
Step 3: 3-Ureidopropionate => beta-Alanine. 3-Ureidopropionate + H2O <=> beta-Alanine + CO2 + Ammonia (R00905, EC 3.5.1.6). Catalysed by beta-ureidopropionase: UPB1 (102100917).
Step 4: New starting compound: Thymine <=> (R)-5,6-Dihydrothymine. (R)-5,6-Dihydrothymine + NADP+ <=> Thymine + NADPH + H+ (R01415, EC 1.3.1.2). Catalysed by dihydropyrimidine dehydrogenase (NADP+): DPYD.
Step 5: (R)-5,6-Dihydrothymine <=> (R)-3-Ureidoisobutyrate. (R)-5,6-Dihydrothymine + H2O <=> (R)-3-Ureidoisobutyrate (R03055, EC 3.5.2.2). Catalysed by dihydropyrimidinase: DPYS.
Step 6: (R)-3-Ureidoisobutyrate => (R)-3-Amino-2-methylpropanoate. (R)-3-Ureidoisobutyrate + H2O <=> (R)-3-Amino-2-methylpropanoate + CO2 + Ammonia (R04666, EC 3.5.1.6). Catalysed by beta-ureidopropionase: UPB1.

Pyrimidine deoxyribonucleotide biosynthesis, UDP => dTTP (module M00938, complete in this genome):
Step 1: UDP => dUDP. dUDP + Thioredoxin disulfide + H2O <=> Thioredoxin + UDP (R02018, EC 1.17.4.1). Catalysed by ribonucleoside-diphosphate reductase subunit M1: RRM1 (102102024); ribonucleoside-diphosphate reductase subunit M2: RRM2 (102105482), RRM2B (102105901).
Step 2: dUDP <=> dUTP. ATP + dUDP <=> ADP + dUTP (R02331, EC 2.7.4.6). Catalysed by nucleoside-diphosphate kinase: NME3 (102101831), 102109073, 102109256, NME6 (102109563), NME4 (102113373), NME7 (102113928); adenylate/nucleoside-diphosphate kinase: AK9 (102112340).
Step 3: dUTP => dUMP. dUTP + H2O <=> dUMP + Diphosphate (R02100, EC 3.6.1.23). Catalysed by dUTP diphosphatase: DUT (102102680).
Step 4: dUMP => dTMP. dUMP + 5,10-Methylenetetrahydrofolate <=> Dihydrofolate + dTMP (R02101, EC 2.1.1.45). Catalysed by thymidylate synthase: TYMS (102101636).
Step 5: dTMP => dTDP. ATP + dTMP <=> ADP + dTDP (R02094, EC 2.7.4.9). Catalysed by dTMP kinase: DTYMK (102105451).
Step 6: dTDP <=> dTTP. ATP + dTDP <=> ADP + dTTP (R02093, EC 2.7.4.6). Catalysed by nucleoside-diphosphate kinase: NME3, 102109073, 102109256, NME6, NME4, NME7; adenylate/nucleoside-diphosphate kinase: AK9.

Pyrimidine ribonucleotide biosynthesis, UMP => UDP/UTP,CDP/CTP (module M00052, complete in this genome):
Step 1: UMP <=> UDP. ATP + UMP <=> ADP + UDP (R00158, EC 2.7.4.14). Catalysed by UMP-CMP kinase: CMPK1 (102099991); UMP-CMP kinase 2, mitochondrial: CMPK2 (102101770).
Step 2: UDP <=> UTP. ATP + UDP <=> ADP + UTP (R00156, EC 2.7.4.6). Catalysed by nucleoside-diphosphate kinase: NME3, 102109073, 102109256, NME6, NME4, NME7; adenylate/nucleoside-diphosphate kinase: AK9.
Step 3: UTP => CTP. ATP + UTP + Ammonia <=> ADP + Orthophosphate + CTP (R00571, EC 6.3.4.2). Catalysed by CTP synthase: CTPS1 (102106762), CTPS2 (102109701). Alternatively: ATP + UTP + L-Glutamine + H2O <=> ADP + Orthophosphate + CTP + L-Glutamate (R00573, EC 6.3.4.2). Catalysed by CTP synthase: CTPS1, CTPS2.
Step 4: CTP <=> CDP. ATP + CDP <=> ADP + CTP (R00570, EC 2.7.4.6). Catalysed by nucleoside-diphosphate kinase: NME3, 102109073, 102109256, NME6, NME4, NME7; adenylate/nucleoside-diphosphate kinase: AK9.

Deoxyribonucleotide biosynthesis, ADP/GDP/CDP/UDP => dATP/dGTP/dCTP/dUTP (module M00053, complete in this genome):
Step 1: ADP => dADP. dADP + Thioredoxin disulfide + H2O <=> Thioredoxin + ADP (R02017, EC 1.17.4.1). Catalysed by ribonucleoside-diphosphate reductase subunit M1: RRM1; ribonucleoside-diphosphate reductase subunit M2: RRM2, RRM2B.
Step 2: dADP => dATP. ATP + dADP <=> ADP + dATP (R01137, EC 2.7.4.6). Catalysed by nucleoside-diphosphate kinase: NME3, 102109073, 102109256, NME6, NME4, NME7; adenylate/nucleoside-diphosphate kinase: AK9.
Step 3: New starting compound: GDP => dGDP. dGDP + Thioredoxin disulfide + H2O <=> GDP + Thioredoxin (R02019, EC 1.17.4.1). Catalysed by ribonucleoside-diphosphate reductase subunit M1: RRM1; ribonucleoside-diphosphate reductase subunit M2: RRM2, RRM2B.
Step 4: dGDP => dGTP. ATP + dGDP <=> ADP + dGTP (R01857, EC 2.7.4.6). Catalysed by nucleoside-diphosphate kinase: NME3, 102109073, 102109256, NME6, NME4, NME7; adenylate/nucleoside-diphosphate kinase: AK9.
Step 5: New starting compound: CDP => dCDP. dCDP + Thioredoxin disulfide + H2O <=> Thioredoxin + CDP (R02024, EC 1.17.4.1). Catalysed by ribonucleoside-diphosphate reductase subunit M1: RRM1; ribonucleoside-diphosphate reductase subunit M2: RRM2, RRM2B.
Step 6: dCDP <=> dCTP. ATP + dCDP <=> ADP + dCTP (R02326, EC 2.7.4.6). Catalysed by nucleoside-diphosphate kinase: NME3, 102109073, 102109256, NME6, NME4, NME7; adenylate/nucleoside-diphosphate kinase: AK9.
Step 7: New starting compound: UDP => dUDP. Reaction R02018 (RRM1, RRM2, RRM2B), as in step 1 of module M00938.
Step 8: dUDP <=> dUTP. Reaction R02331 (NME3, 102109073, 102109256, NME6, NME4, NME7, AK9), as in step 2 of module M00938.

De novo pyrimidine biosynthesis, glutamine (+ PRPP) => UMP (module M00051, partly present):
Step 1: L-Glutamine => Carbamoyl phosphate. 2 ATP + L-Glutamine + HCO3- + H2O <=> 2 ADP + Orthophosphate + L-Glutamate + Carbamoyl phosphate (R00575, EC 6.3.5.5). Catalysed by carbamoyl-phosphate synthase / aspartate carbamoyltransferase / dihydroorotase: CAD (102101862).
Step 2: Carbamoyl phosphate => N-Carbamoyl-L-aspartate. Carbamoyl phosphate + L-Aspartate <=> Orthophosphate + N-Carbamoyl-L-aspartate (R01397, EC 2.1.3.2). Catalysed by carbamoyl-phosphate synthase / aspartate carbamoyltransferase / dihydroorotase: CAD.
Step 3: N-Carbamoyl-L-aspartate <=> (S)-Dihydroorotate. (S)-Dihydroorotate + H2O <=> N-Carbamoyl-L-aspartate (R01993, EC 3.5.2.3). Catalysed by carbamoyl-phosphate synthase / aspartate carbamoyltransferase / dihydroorotase: CAD.
Step 4: (S)-Dihydroorotate <=> Orotate. (S)-Dihydroorotate + Quinone <=> Orotate + Hydroquinone (R01868, EC 1.3.5.2). Catalysed by dihydroorotate dehydrogenase: DHODH (102113832).
Step 5: Orotate + 5-Phospho-alpha-D-ribose 1-diphosphate <=> Orotidine 5'-phosphate. Orotidine 5'-phosphate + Diphosphate <=> Orotate + 5-Phospho-alpha-D-ribose 1-diphosphate (R01870, EC 2.4.2.10). Catalysed by uridine monophosphate synthetase: UMPS (102106605).
Step 6: Orotidine 5'-phosphate => UMP. Orotidine 5'-phosphate <=> UMP + CO2 (R00965, EC 4.1.1.23). Catalysed by uridine monophosphate synthetase: UMPS.

Further reactions:
UMP => Uridine. UMP + H2O <=> Uridine + Orthophosphate (R00963, EC 3.1.3.5). Catalysed by 5'-nucleotidase: NT5C (102099704), NT5C1B (102100477), NT5C2 (102104697), NT5M (102107601), NT5DC4 (102109022), LOC102112924 (102112924), NT5C1A (102114623); 5'-nucleotidase: NT5E (102110124).
Uridine => UMP. ATP + Uridine <=> ADP + UMP (R00964, EC 2.7.1.48). Catalysed by uridine kinase: UCK2 (102100019), UCK1 (102101285), LOC102105518 (102105518), UCKL1 (102108814).
Uracil <=> Pseudouridine 5'-phosphate. Uracil + D-Ribose 5-phosphate <=> Pseudouridine 5'-phosphate + H2O (R01055, EC 4.2.1.70). Catalysed by pseudouridylate synthase / pseudouridine kinase: 102105751.
Uridine => UMP. UTP + Uridine <=> UDP + UMP (R00967). Catalysed by uridine kinase: UCK2, UCK1, LOC102105518, UCKL1.
Uridine => UMP. GTP + Uridine <=> GDP + UMP (R00968, EC 2.7.1.48). Catalysed by uridine kinase: UCK2, UCK1, LOC102105518, UCKL1.
Uridine => UMP. ITP + Uridine <=> IDP + UMP (R00970). Catalysed by uridine kinase: UCK2, UCK1, LOC102105518, UCKL1.
Uridine <=> Uracil. Uridine + Orthophosphate <=> Uracil + alpha-D-Ribose 1-phosphate (R01876, EC 2.4.2.3). Catalysed by uridine phosphorylase: UPP1 (102107064), UPP2 (102110071).
Uridine => UMP. dGTP + Uridine <=> dGDP + UMP (R01880). Catalysed by uridine kinase: UCK2, UCK1, LOC102105518, UCKL1.
Uridine => UMP. dTTP + Uridine <=> dTDP + UMP (R02097). Catalysed by uridine kinase: UCK2, UCK1, LOC102105518, UCKL1.
Uridine => UMP. dCTP + Uridine <=> dCDP + UMP (R02327). Catalysed by uridine kinase: UCK2, UCK1, LOC102105518, UCKL1.
Uridine => UMP. dUTP + Uridine <=> dUDP + UMP (R02332). Catalysed by uridine kinase: UCK2, UCK1, LOC102105518, UCKL1.
UDP => UMP. UDP + H2O <=> UMP + Orthophosphate (R00155, EC 3.6.1.5, 3.6.1.6). Catalysed by apyrase: ENTPD3 (102099317), 102105445, ENTPD8 (102107727), ENTPD1 (102110072); ectonucleoside triphosphate diphosphohydrolase 5/6: ENTPD5 (102106545), ENTPD6 (102109632); soluble calcium-activated nucleotidase 1: CANT1 (102108288); ectonucleoside triphosphate diphosphohydrolase 4: ENTPD4 (102101855).
dUMP => dUDP. ATP + dUMP <=> ADP + dUDP (R02098, EC 2.7.4.9). Catalysed by dTMP kinase: DTYMK.
dUMP => Deoxyuridine. dUMP + H2O <=> Deoxyuridine + Orthophosphate (R02102, EC 3.1.3.5, 3.1.3.89). Catalysed by 5'-nucleotidase: NT5C, NT5C1B, NT5C2, NT5M, NT5DC4, LOC102112924, NT5C1A; 5'-deoxynucleotidase: HDDC2 (102099611); 5'-nucleotidase: NT5E.
Deoxyuridine => dUMP. ATP + Deoxyuridine <=> ADP + dUMP (R02099, EC 2.7.1.21). Catalysed by thymidine kinase: TK1 (102107197), TK2 (102111849).
Deoxyuridine <=> Uracil. Deoxyuridine + Orthophosphate <=> Uracil + 2-Deoxy-D-ribose 1-phosphate (R02484, EC 2.4.2.3, 2.4.2.4). Catalysed by uridine phosphorylase: UPP1, UPP2; thymidine phosphorylase: TYMP (102112523).
dTMP => Thymidine. dTMP + H2O <=> Thymidine + Orthophosphate (R01569, EC 3.1.3.5, 3.1.3.89). Catalysed by 5'-nucleotidase: NT5C, NT5C1B, NT5C2, NT5M, NT5DC4, LOC102112924, NT5C1A; 5'-deoxynucleotidase: HDDC2; 5'-nucleotidase: NT5E.
Thymidine => dTMP. ATP + Thymidine <=> ADP + dTMP (R01567, EC 2.7.1.21). Catalysed by thymidine kinase: TK1, TK2.
Thymidine <=> Thymine + 2-Deoxy-D-ribose 1-phosphate. Thymidine + Orthophosphate <=> Thymine + 2-Deoxy-D-ribose 1-phosphate (R01570, EC 2.4.2.4). Catalysed by thymidine phosphorylase: TYMP.
dTDP => dTMP. dTDP + H2O <=> dTMP + Orthophosphate (R02092, EC 3.6.1.5). Catalysed by apyrase: ENTPD3, 102105445, ENTPD8, ENTPD1.
dTTP => dTDP. dTTP + H2O <=> dTDP + Orthophosphate (R02095, EC 3.6.1.5). Catalysed by apyrase: ENTPD3, 102105445, ENTPD8, ENTPD1.
dTTP => dTMP. dTTP + H2O <=> dTMP + Diphosphate (R11323, EC 3.6.1.9, 3.6.1.-). Catalysed by ectonucleotide pyrophosphatase/phosphodiesterase family member 1/3: ENPP1 (102099744), ENPP3 (102101638); putative bifunctional nucleoside triphosphate pyrophosphatase / methyltransferase: ASMTL (102112527).
UTP => UDP. UTP + H2O <=> UDP + Orthophosphate (R00159, EC 3.6.1.5). Catalysed by apyrase: ENTPD3, 102105445, ENTPD8, ENTPD1.
UTP => UMP. UTP + H2O <=> UMP + Diphosphate (R00662, EC 3.6.1.9, 3.6.1.-). Catalysed by ectonucleotide pyrophosphatase/phosphodiesterase family member 1/3: ENPP1, ENPP3; putative bifunctional nucleoside triphosphate pyrophosphatase / methyltransferase: ASMTL.
CTP => CMP. CTP + H2O <=> CMP + Diphosphate (R00515, EC 3.6.1.9, 3.6.1.-). Catalysed by ectonucleotide pyrophosphatase/phosphodiesterase family member 1/3: ENPP1, ENPP3; putative bifunctional nucleoside triphosphate pyrophosphatase / methyltransferase: ASMTL.
Cytidine => CMP. ATP + Cytidine <=> ADP + CMP (R00513, EC 2.7.1.48). Catalysed by uridine kinase: UCK2, UCK1, LOC102105518, UCKL1.
CMP => Cytidine. CMP + H2O <=> Cytidine + Orthophosphate (R00511, EC 3.1.3.5, 3.1.3.91). Catalysed by 5'-nucleotidase: NT5C, NT5C1B, NT5C2, NT5M, NT5DC4, LOC102112924, NT5C1A; 5'-nucleotidase: NT5E; 7-methylguanosine nucleotidase: NT5C3A (102110067), NT5C3B (102114629).
Cytidine => CMP. UTP + Cytidine <=> UDP + CMP (R00516). Catalysed by uridine kinase: UCK2, UCK1, LOC102105518, UCKL1.
CMP <=> CDP. ATP + CMP <=> ADP + CDP (R00512, EC 2.7.4.14). Catalysed by UMP-CMP kinase: CMPK1; UMP-CMP kinase 2, mitochondrial: CMPK2.
CDP => CMP. CDP + H2O <=> CMP + Orthophosphate (R00514, EC 3.6.1.5). Catalysed by apyrase: ENTPD3, 102105445, ENTPD8, ENTPD1.
dCMP => dUMP. dCMP + H2O <=> dUMP + Ammonia (R01663, EC 3.5.4.12). Catalysed by dCMP deaminase: DCTD (102102236).
dCMP => Deoxycytidine. dCMP + H2O <=> Deoxycytidine + Orthophosphate (R01664, EC 3.1.3.5, 3.1.3.89). Catalysed by 5'-nucleotidase: NT5C, NT5C1B, NT5C2, NT5M, NT5DC4, LOC102112924, NT5C1A; 5'-deoxynucleotidase: HDDC2; 5'-nucleotidase: NT5E.
Deoxycytidine => dCMP. ATP + Deoxycytidine <=> ADP + dCMP (R01666, EC 2.7.1.74). Catalysed by deoxycitidine/deoxyadenosine/deoxyguanosine kinase: DCK (102106204), 102108269.
dCMP <=> dCDP. ATP + dCMP <=> ADP + dCDP (R01665, EC 2.7.4.14). Catalysed by UMP-CMP kinase: CMPK1; UMP-CMP kinase 2, mitochondrial: CMPK2.
2'-Deoxy-5-hydroxymethylcytidine-5'-diphosphate => 2'-Deoxy-5-hydroxymethylcytidine-5'-triphosphate. 2'-Deoxy-5-hydroxymethylcytidine-5'-diphosphate + ATP <=> 2'-Deoxy-5-hydroxymethylcytidine-5'-triphosphate + ADP (R00139, EC 2.7.4.6). Catalysed by nucleoside-diphosphate kinase: NME3, 102109073, 102109256, NME6, NME4, NME7.
Deoxycytidine => Deoxyuridine. Deoxycytidine + H2O <=> Deoxyuridine + Ammonia (R02485, EC 3.5.4.5). Catalysed by cytidine deaminase: CDA (102103814); cytidine deaminase: CDADC1 (102104434).
Cytidine => CMP. GTP + Cytidine <=> GDP + CMP (R00517, EC 2.7.1.48). Catalysed by uridine kinase: UCK2, UCK1, LOC102105518, UCKL1.
Cytidine => CMP. dATP + Cytidine <=> dADP + CMP (R01548). Catalysed by uridine kinase: UCK2, UCK1, LOC102105518, UCKL1.
Cytidine => Uridine. Cytidine + H2O <=> Uridine + Ammonia (R01878, EC 3.5.4.5). Catalysed by cytidine deaminase: CDA; cytidine deaminase: CDADC1.
Cytidine => CMP. dGTP + Cytidine <=> dGDP + CMP (R02091). Catalysed by uridine kinase: UCK2, UCK1, LOC102105518, UCKL1.
Cytidine => CMP. dCTP + Cytidine <=> dCDP + CMP (R02371). Catalysed by uridine kinase: UCK2, UCK1, LOC102105518, UCKL1.
Cytidine => CMP. dUTP + Cytidine <=> dUDP + CMP (R02372). Catalysed by uridine kinase: UCK2, UCK1, LOC102105518, UCKL1.
CTP => CDP. CTP + H2O <=> CDP + Orthophosphate (R00569, EC 3.6.1.5). Catalysed by apyrase: ENTPD3, 102105445, ENTPD8, ENTPD1.
P1,P4-Bis(5'-uridyl) tetraphosphate => UTP. P1,P4-Bis(5'-uridyl) tetraphosphate + H2O <=> UTP + UMP (R00969, EC 3.6.1.17). Catalysed by bis(5'-nucleosidyl)-tetraphosphatase: NUDT2 (102108717).
Pseudouridine => Pseudouridine 5'-phosphate. ATP + Pseudouridine <=> ADP + Pseudouridine 5'-phosphate (R03315, EC 2.7.1.83). Catalysed by pseudouridylate synthase / pseudouridine kinase: 102105751.

Modules complete in this genome:
Pyrimidine degradation, uracil => beta-alanine, thymine => 3-aminoisobutanoate (M00046)
Pyrimidine ribonucleotide biosynthesis, UMP => UDP/UTP,CDP/CTP (M00052)
Deoxyribonucleotide biosynthesis, ADP/GDP/CDP/UDP => dATP/dGTP/dCTP/dUTP (M00053)
Pyrimidine deoxyribonucleotide biosynthesis, UDP => dTTP (M00938)
